PpGpp biosynthesis in Azotobacter vinelandii DJ

Class: Purine metabolism. Proteins placed by automatic annotation (unreviewed entries).

Sub-pathway: ppGpp from GDP
Step 1 of 1: guanosine-3',5'-bis(diphosphate) 3'-diphosphatase (EC 3.1.7.2). Genes: relA (Avin_02810, C1DI44)
  guanosine 3',5'-bis(diphosphate) + H2O = GDP + diphosphate + H(+) [RHEA:14253]
